D-erythroascorbate biosynthesis in Clohesyomyces aquaticus

Class: Cofactor biosynthesis. Proteins placed by automatic annotation (unreviewed entries).

Sub-pathway: dehydro-D-arabinono-1,4-lactone from D-arabinose
Step 2 of 2: D-arabinono-1,4-lactone oxidase (EC 1.1.3.37). Genes: BCR34DRAFT_586515 (A0A1Y1ZT10)
  D-arabinono-1,4-lactone + O2 = dehydro-D-arabinono-1,4-lactone + H2O2 + H(+) [RHEA:23756]

Not placed at a step:
Other members. Genes: BCR34DRAFT_476028 (A0A1Y2A1X1)
